Heme O biosynthesis in Tepidimonas fonticaldi

Class: Porphyrin-containing compound metabolism. Proteins placed by automatic annotation (unreviewed entries).

Sub-pathway: heme O from protoheme
Step 1 of 1: heme o synthase (EC 2.5.1.141). Genes: ctaB (A9O67_09650, A0A1A6DTE2)
  heme b + (2E,6E)-farnesyl diphosphate + H2O = Fe(II)-heme o + diphosphate [RHEA:28070]
